EMBL GEMs Turneriella parva DSM 21527: Pyruvate metabolism
Organism: Turneriella parva DSM 21527
6 reactions and 7 genes.
The model file names no subsystems; reactions are grouped by the subsystem or pathway that their identifiers have in BiGG, VMH, KEGG or MetaCyc, so a group may be only a fragment of its pathway.

reaction | equation | compartment | EC | gene rule | PMID
Acetate kinase | Acetate + ATP <=> Acetyl phosphate + ADP | cytosol | 2.7.2.15 | WP_014801814.1 | -
Acetyl-CoA synthetase | Acetate + ATP + CoA => Acetyl-CoA + AMP + Diphosphate | cytosol | 6.2.1.1 | WP_014803053.1 | -
Aldose reductase (acetol) | Acetol + H+ + NADPH => (S)-Propane-1,2-diol + NADP+ | cytosol | - | - | -
(S)-Malate:(acceptor) oxidoreductase | FAD + L-Malate => FADH2 + Oxaloacetate | cytosol | 1.1.5.4 | WP_014804226.1 | -
Alcohol dehydrogenase  reverse rxn  acetaldehyde   ethanol | Acetaldehyde + H+ + NADH => Ethanol + NAD+ | cytosol | 1.1.1.71 | WP_014804257.1 or WP_014805117.1 | -
Alcohol dehydrogenase (ethanol) | Ethanol + NAD+ <=> Acetaldehyde + H+ + NADH | cytosol | 1.1.1.71 | WP_014801883.1 or WP_014804012.1 or WP_014804257.1 or WP_014805117.1 | -

Genes: WP_014801814.1, WP_014803053.1, WP_014804257.1, WP_014805117.1, WP_014801883.1, WP_014804012.1, WP_014804226.1